Pathway: Glycerolipid metabolism - Neophocaena asiaeorientalis asiaeorientalis (Yangtze finless porpoise)
KEGG pathway nasi00561
Organism: Neophocaena asiaeorientalis asiaeorientalis (Yangtze finless porpoise) (Eukaryotes > Animals > Mammals > Artiodactyla)
Derived from the reference map by orthology, which does not show that the pathway is active here.
Class: Metabolism > Lipid metabolism

Triacylglycerol biosynthesis (module M00089, complete in this genome)
Step 1: sn-Glycerol 3-phosphate => 1-Acyl-sn-glycerol 3-phosphate. sn-Glycerol 3-phosphate + Acyl-CoA <=> 1-Acyl-sn-glycerol 3-phosphate + CoA (R00851, EC 2.3.1.15). Catalysed by glycerol-3-phosphate O-acyltransferase 1/2: GPAT2 (112398986), GPAM (112406944); glycerol-3-phosphate O-acyltransferase 3/4: GPAT3 (112406877), GPAT4 (112413243).
Step 2: 1-Acyl-sn-glycerol 3-phosphate => Phosphatidate. Phosphatidate + CoA <=> 1-Acyl-sn-glycerol 3-phosphate + Acyl-CoA (R02241, EC 2.3.1.51). Catalysed by lysophosphatidate acyltransferase: AGPAT1 (112395386), AGPAT2 (112411334); lysocardiolipin and lysophospholipid acyltransferase: LCLAT1 (112390557); lysophospholipid acyltransferase 1/2: MBOAT2 (112394796), MBOAT1 (112407452); lysophosphatidic acid acyltransferase / lysophosphatidylinositol acyltransferase: AGPAT4 (112401610), AGPAT3 (112408551); lysophosphatidiate acyltransferase: AGPAT5 (112415212).
Step 3: Phosphatidate => 1,2-Diacyl-sn-glycerol. Phosphatidate + H2O <=> 1,2-Diacyl-sn-glycerol + Orthophosphate (R02239, EC 3.1.3.4). Catalysed by phospholipid phosphatase: PLPP2 (112396380), PLPP3 (112407066), PLPP1 (112413393); phosphatidate phosphatase LPIN: LPIN1 (112394775), LPIN3 (112398557), LPIN2 (112409043); diacylglycerol diphosphate phosphatase / phosphatidate phosphatase: PLPP4 (112406954), PLPP5 (112413203).
Step 4: 1,2-Diacyl-sn-glycerol => Triacylglycerol. Triacylglycerol + CoA <=> 1,2-Diacyl-sn-glycerol + Acyl-CoA (R02251, EC 2.3.1.20). Catalysed by diacylglycerol O-acyltransferase 1: DGAT1 (112397054); diacylglycerol O-acyltransferase 2: DGAT2 (112411114); 2-acylglycerol O-acyltransferase 3: MOGAT3 (112399881).

Acylglycerol degradation (module M00098, complete in this genome)
Step 1: Triacylglycerol => 1,2-Diacyl-sn-glycerol. Triacylglycerol + H2O <=> 1,2-Diacyl-sn-glycerol + Fatty acid (R02250, EC 3.1.1.3). Catalysed by bile salt-stimulated lipase: CEL (112411426); patatin-like phospholipase domain-containing protein 3: PNPLA3 (112394721); pancreatic triacylglycerol lipase: PNLIP (112406947); pancreatic lipase-related protein 1: PNLIPRP1 (112406950); pancreatic lipase-related protein 2: 112406949; patatin-like phospholipase domain-containing protein 2: PNPLA2 (112402260); hepatic triacylglycerol lipase: LIPC (112410710); endothelial lipase: LIPG (112407476).
Step 2: 1,2-Diacyl-sn-glycerol => 1-Acylglycerol. 1,2-Diacyl-sn-glycerol + H2O <=> 1-Acylglycerol + Fatty acid (R02687, EC 3.1.1.3). Catalysed by bile salt-stimulated lipase: CEL; patatin-like phospholipase domain-containing protein 3: PNPLA3; pancreatic triacylglycerol lipase: PNLIP; pancreatic lipase-related protein 1: PNLIPRP1; pancreatic lipase-related protein 2: 112406949; patatin-like phospholipase domain-containing protein 2: PNPLA2; hepatic triacylglycerol lipase: LIPC; endothelial lipase: LIPG.
Step 3: 1-Acylglycerol => Glycerol. 1-Acylglycerol + H2O <=> Glycerol + Fatty acid (R01351, EC 3.1.1.23). Catalysed by acylglycerol lipase: MGLL (112412003); abhydrolase domain-containing protein 16A: ABHD16A (112395447).

Further reactions
- Glycerol => sn-Glycerol 3-phosphate. ATP + Glycerol <=> ADP + sn-Glycerol 3-phosphate (R00847, EC 2.7.1.30). Catalysed by glycerol kinase: GK (112398341), GK2 (112405620).
- 1-Acylglycerol => 1-Acyl-sn-glycerol 3-phosphate. ATP + 1-Acylglycerol <=> ADP + 1-Acyl-sn-glycerol 3-phosphate (R02757, EC 2.7.1.94). Catalysed by acylglycerol kinase: AGK (112408451).
- 1-Acylglycerol => 1,2-Diacyl-sn-glycerol. Acyl-CoA + 1-Acylglycerol <=> CoA + 1,2-Diacyl-sn-glycerol (R03755, EC 2.3.1.22). Catalysed by 2-acylglycerol O-acyltransferase 3: MOGAT3; 2-acylglycerol O-acyltransferase 2: MOGAT2 (112411084); 2-acylglycerol O-acyltransferase 1: MOGAT1 (112411897); DGAT1/2-independent enzyme synthesizing storage lipids: TMEM68 (112398190).
- 1,2-Diacyl-sn-glycerol => Phosphatidate. ATP + 1,2-Diacyl-sn-glycerol <=> ADP + Phosphatidate (R02240, EC 2.7.1.107). Catalysed by diacylglycerol kinase (ATP): DGKA (112394070), DGKI (112397454), DGKK (112399159), DGKQ (112399691), DGKZ (112402362), DGKD (112404677), DGKH (112406656), DGKE (112408057), DGKB (112414539), DGKG (112415031).
- Digalactosyl-diacylglycerol => 1,2-Diacyl-3-beta-D-galactosyl-sn-glycerol. Digalactosyl-diacylglycerol + H2O <=> 1,2-Diacyl-3-beta-D-galactosyl-sn-glycerol + D-Galactose (R04470, EC 3.2.1.22). Catalysed by alpha-galactosidase: GLA (112400673).
- Triacylglycerol => Fatty acid + 1,2-Diacyl-sn-glycerol. Glycerol + Fatty acid <=> Triacylglycerol (R01350, EC 3.1.1.34). Catalysed by lipoprotein lipase: LPL (112404748).
- 1-Acylglycerol => 1,2-Diacyl-sn-glycerol. 2,3-Dehydroacyl-CoA + 1-Acylglycerol <=> CoA + 1,2-Diacyl-sn-glycerol (R03756, EC 2.3.1.22). Catalysed by 2-acylglycerol O-acyltransferase 3: MOGAT3; 2-acylglycerol O-acyltransferase 2: MOGAT2; 2-acylglycerol O-acyltransferase 1: MOGAT1; DGAT1/2-independent enzyme synthesizing storage lipids: TMEM68.
- Glycerone => Glycerone phosphate. ATP + Glycerone <=> ADP + Glycerone phosphate (R01011, EC 2.7.1.29). Catalysed by triose/dihydroxyacetone kinase / FAD-AMP lyase (cyclizing): TKFC (112402093).
- Glycerol <=> D-Glyceraldehyde. Glycerol + NAD+ <=> D-Glyceraldehyde + NADH + H+ (R01036, EC 1.1.1.21). Catalysed by aldehyde reductase: 112394976.
- D-Glyceraldehyde <=> D-Glycerate. D-Glyceraldehyde + NAD+ + H2O <=> D-Glycerate + NADH + H+ (R01752, EC 1.2.1.3). Catalysed by aldehyde dehydrogenase (NAD+): ALDH1B1 (112392656), ALDH2 (112397316), ALDH3A2 (112404531); aldehyde dehydrogenase family 9 member A1: ALDH9A1 (112397715); aldehyde dehydrogenase family 7 member A1: ALDH7A1 (112407742).
- D-Glycerate => 2-Phospho-D-glycerate. D-Glycerate + ATP <=> 2-Phospho-D-glycerate + ADP (R08572, EC 2.7.1.165). Catalysed by glycerate 2-kinase: GLYCTK (112400600).
- Glycerol <=> D-Glyceraldehyde. Glycerol + NADP+ <=> D-Glyceraldehyde + NADPH + H+ (R01041, EC 1.1.1.2, 1.1.1.21). Catalysed by alcohol dehydrogenase (NADP+): AKR1A1 (112400437); aldehyde reductase: 112394976.

Modules complete in this genome
- Acylglycerol degradation (M00098)
- Triacylglycerol biosynthesis (M00089)
